Organism: Pisum sativum
Source: MapMan bin assignment (PLAZA 5.0)

Mediator (3):
Psat0s5587g0040, Psat2g124480, Psat4g130960

Mediator (2):
Psat1g053360 Psat7g149800

MapMan bin: Cell cycle organisation > organellar DNA replication > DNA recombination
Identifier: 13.5.7
Parent bin: Cell cycle organisation > organellar DNA replication
Child terms with annotated genes: Cell cycle organisation > organellar DNA replication > DNA recombination > recombination mediator (Whirly) (3); Cell cycle organisation > organellar DNA replication > DNA recombination > recombination mediator (RAD52) (2)
